Organism: Glycine max. Proteins placed by automatic annotation (unreviewed entries).

Member: glutamate synthase (NADH) (EC 1.4.1.14). Genes: GLYMA_14G162300 (I1MAK3), LOC100809905 (A0A0R0EJ07), LOC100819513 (A0A0R0JMI0), LOC100815931 (A0A0R0KBX5)
  2 L-glutamate + NAD(+) = L-glutamine + 2-oxoglutarate + NADH + H(+) [RHEA:13753]
Other members. Genes: LOC100809299 (I1N8S9), glu (O49154), GLYMA_03G128300 (A0A0R0KNE8)

Pathway: nitrogen metabolism (energy metabolism) in Glycine max.
